Solute transport > channels > mechanosensitive ion channel (Piezo)
Miscanthus sinensis, MapMan bin assignment (PLAZA 5.0)

Identifier: 24.3.17
Parent bin: Solute transport > channels

Genes assigned to this bin (2):
- Misin06G151000
- Misin06G150900
